A KEGG organism pathway
Organism: Bison bison bison (American bison) (Eukaryotes > Animals > Mammals > Artiodactyla)
Projected from a reference pathway through KEGG orthologs, so not all of it need apply to this organism.

[Interactions and regulation (reference wiring, genes placed by orthology)]
- Dopamine activates DRD1.
- PRKCA/PRKCB/PRKCG activates SLC6A3.
- SLC6A3 binds STX1A.
- L-Glutamate activates GRIN1 group (GRIN1, GRIN2A, GRIN2B, GRIN2C, GRIN2D, GRIN3A, GRIN3B) and GRIA1 group (GRIA1, GRIA2, GRIA3, GRIA4).
- Calcium cation binds CALML4 group (CALML4, CALML5, CALML3, CALM2, CALM1, CALML6, CALM3, 104998408 [CALM]).
- CALML4 group activates CAMK2B group (CAMK2B, CAMK2A, CAMK2G, CAMK2D, CAMK4).
- CAMK2B group activates CREB1 group (CREB1, ATF2, ATF4, CREB3L3, CREB3L4, CREB3L1, CREB3, CREB3L2, CREB5, ATF6B).
- CREB1 group induces expression of PDYN, ARC and FOS.
- Amfetamine (INN) activates CAMK2A group (CAMK2B, CAMK2A, CAMK2G, CAMK2D).
- CAMK2A group activates SLC6A3.
- DRD1 activates 104989972 [GNAS]/104989974 [GNAS].
- 104989972 [GNAS]/104989974 [GNAS] activates ADCY5.
- ADCY5 activates 3',5'-Cyclic AMP.
- 3',5'-Cyclic AMP activates PRKACA/PRKACB.
- PRKACA/PRKACB activates GRIA1 group, GRIN1 group and CACNA1C/CACNA1D by phosphorylation.
- PPP1R1B inhibits PPP1CA/PPP1CB/PPP1CC.
- PPP1CA/PPP1CB/PPP1CC inhibits CREB1 group by dephosphorylation.
- CALML4 group activates PPP3CC group (PPP3CC, PPP3CA, PPP3CB, PPP3R2, PPP3R1).
- CREB1 group induces expression of FOSB.
- FOSB binds JUN, SIRT1 and HDAC1/HDAC2.
- FOSB represses expression of FOS.
- SIRT1 represses expression of FOS.
- HDAC1/HDAC2 represses expression of FOS.

[Genes]
- DDC (104981803): aromatic-L-amino-acid decarboxylase [K01593; EC 4.1.1.28, 4.1.1.105]
- CALML4 (104984663): calmodulin-like protein 4 isoform X1 [K02183]
- CALML5 (104985977): calmodulin-like protein 5 [K02183]
- CALML3 (104986156): calmodulin-like protein 3 [K02183]
- CALM2 (104987616): calmodulin [K02183]
- CALM1 (104992321): calmodulin [K02183]
- CALML6 (104996088): LOW QUALITY PROTEIN: calmodulin-like protein 6 [K02183]
- CALM3 (104997723): calmodulin [K02183]
- 104998408: calmodulin-alpha-like [K02183]
- PRKCA (105000525): protein kinase C alpha type [K02677; EC 2.7.11.13]
- DRD1 (105004479): D(1A) dopamine receptor [K04144]
- PRKACA (104999887): cAMP-dependent protein kinase catalytic subunit alpha [K04345; EC 2.7.11.11]
- PRKACB (105003252): cAMP-dependent protein kinase catalytic subunit beta isoform X1 [K04345; EC 2.7.11.11]
- PPP3CC (104992549): serine/threonine-protein phosphatase 2B catalytic subunit gamma isoform isoform X1 [K04348; EC 3.1.3.16]
- PPP3CA (104994644): serine/threonine-protein phosphatase 2B catalytic subunit alpha isoform [K04348; EC 3.1.3.16]
- PPP3CB (104997505): serine/threonine-protein phosphatase 2B catalytic subunit beta isoform isoform X1 [K04348; EC 3.1.3.16]
- ATF4 (104984118): cyclic AMP-dependent transcription factor ATF-4 [K04374]
- FOS (105000057): proto-oncogene c-Fos [K04379]
- JUN (105000175): transcription factor AP-1 [K04448]
- ATF2 (105002941): cyclic AMP-dependent transcription factor ATF-2 isoform X1 [K04450]
- CAMK2B (104980419): calcium/calmodulin-dependent protein kinase type II subunit beta [K04515; EC 2.7.11.17]
- CAMK2A (104996314): calcium/calmodulin-dependent protein kinase type II subunit alpha isoform X1 [K04515; EC 2.7.11.17]
- CAMK2G (104997518): calcium/calmodulin-dependent protein kinase type II subunit gamma isoform X1 [K04515; EC 2.7.11.17]
- CAMK2D (105002056): calcium/calmodulin-dependent protein kinase type II subunit delta isoform X1 [K04515; EC 2.7.11.17]
- STX1A (104998950): syntaxin 1A [K04560]
- 104989972: guanine nucleotide-binding protein G(s) subunit alpha isoforms short isoform X1 [K04632]
- 104989974: neuroendocrine secretory protein 55 [K04632]
- CACNA1C (104992358): voltage-dependent L-type calcium channel subunit alpha-1C [K04850]
- CACNA1D (104997112): voltage-dependent L-type calcium channel subunit alpha-1D isoform X1 [K04851]
- SLC6A3 (105001019): sodium-dependent dopamine transporter [K05036]
- GRIA1 (104980611): glutamate receptor 1 isoform X1 [K05197]
- GRIA2 (104985749): glutamate receptor 2 isoform X1 [K05198]
- GRIA3 (104980960): glutamate receptor 3 [K05199]
- GRIA4 (104999592): glutamate receptor 4 isoform X1 [K05200]
- GRIN1 (104985586): LOW QUALITY PROTEIN: glutamate receptor ionotropic, NMDA 1 [K05208]
- GRIN2A (104996405): glutamate receptor ionotropic, NMDA 2A isoform X1 [K05209]
- GRIN2B (105002184): glutamate receptor ionotropic, NMDA 2B [K05210]
- GRIN2C (105000537): glutamate receptor ionotropic, NMDA 2C [K05211]
- GRIN2D (104995715): LOW QUALITY PROTEIN: glutamate receptor ionotropic, NMDA 2D [K05212]
- GRIN3A (104992091): glutamate receptor ionotropic, NMDA 3A [K05213]
- GRIN3B (104991955): glutamate receptor ionotropic, NMDA 3B [K05214]
- CAMK4 (104993058): calcium/calmodulin-dependent protein kinase type IV [K05869; EC 2.7.11.17]
- CREB1 (105003702): cyclic AMP-responsive element-binding protein 1 isoform X1 [K05870]
- HDAC1 (104986379): histone deacetylase 1 [K06067; EC 3.5.1.98]
- HDAC2 (105000631): histone deacetylase 2 [K06067; EC 3.5.1.98]
- PPP3R2 (104992083): calcineurin subunit B type 2 [K06268]
- PPP3R1 (104992445): calcineurin subunit B type 1 [K06268]
- PPP1CA (104987069): serine/threonine-protein phosphatase PP1-alpha catalytic subunit [K06269; EC 3.1.3.16]
- PPP1CB (104989100): serine/threonine-protein phosphatase PP1-beta catalytic subunit [K06269; EC 3.1.3.16]
- PPP1CC (104989638): serine/threonine-protein phosphatase PP1-gamma catalytic subunit [K06269; EC 3.1.3.16]
- ADCY5 (104984593): adenylate cyclase type 5 [K08045; EC 4.6.1.1]
- SLC18A1 (104992528): chromaffin granule amine transporter isoform X1 [K08155]
- SLC18A2 (105002581): synaptic vesicular amine transporter [K08155]
- FOSB (104997699): protein fosB [K09029]
- CREB5 (104999800): cyclic AMP-responsive element-binding protein 5 isoform X1 [K09047]
- CREB3L3 (104979678): cyclic AMP-responsive element-binding protein 3-like protein 3 isoform X1 [K09048]
- CREB3L4 (104987449): cyclic AMP-responsive element-binding protein 3-like protein 4 isoform X1 [K09048]
- CREB3L1 (104990331): cyclic AMP-responsive element-binding protein 3-like protein 1 [K09048]
- CREB3 (104993012): cyclic AMP-responsive element-binding protein 3 isoform X1 [K09048]
- CREB3L2 (104997842): cyclic AMP-responsive element-binding protein 3-like protein 2 [K09048]
- ATF6B (104983973): cyclic AMP-dependent transcription factor ATF-6 beta isoform X1 [K09049]
- SIRT1 (104997542): NAD-dependent protein deacetylase sirtuin-1 [K11411; EC 2.3.1.286]
- PPP1R1B (104990537): protein phosphatase 1 regulatory subunit 1B [K15494]
- PDYN (104986087): proenkephalin-B [K15840]
- ARC (105002284): activity-regulated cytoskeleton-associated protein [K15867]
- PRKCB (104986737): protein kinase C beta type [K19662; EC 2.7.11.13]
- PRKCG (105000236): protein kinase C gamma type [K19663; EC 2.7.11.13]

Name of this pathway: Amphetamine addiction - Bison bison bison (American bison)
KEGG pathway bbis05031
Class: Human Diseases > Substance dependence

Amphetamine is a psychostimulant drug that exerts persistent addictive effects. Most addictive drugs increase extracellular concentrations of dopamine (DA) in nucleus accumbens (NAc) and medial prefrontal cortex (mPFC), projection areas of mesocorticolimbic DA neurons and key components of the "brain reward circuit". Amphetamine achieves this elevation in extracellular levels of DA by promoting efflux from synaptic terminals. Acute administration of amphetamine induces phosphorylation of cAMP response element-binding protein (CREB) and expression of a number of immediate early genes (IEGs), such as c-fos. The IEGs is likely to initiate downstream molecular events, which may have important roles in the induction and maintenance of addictive states. Chronic exposure to amphetamine induces a unique transcription factor delta FosB, which plays an essential role in long-term adaptive changes in the brain.
